A KEGG organism pathway
Organism: Bacillus mojavensis (Prokaryotes > Bacteria > Bacilli > Bacillus)
Derived from the reference map by orthology, which does not show that the pathway is active here.

Reactions
- 5-Aminopentanoate <=> 5-Oxopentanoate. 5-Aminopentanoate + 2-Oxoglutarate <=> 5-Oxopentanoate + L-Glutamate (R02274, EC 2.6.1.48). Catalysed by 4-aminobutyrate aminotransferase / (S)-3-amino-2-methylpropionate transaminase / 5-aminovalerate transaminase: gabT (HC660_04320).
- 5-Oxopentanoate <=> Glutarate. 5-Oxopentanoate + NAD+ + H2O <=> Glutarate + NADH + H+ (R02401, EC 1.2.1.20). Catalysed by succinate-semialdehyde dehydrogenase / glutarate-semialdehyde dehydrogenase: gabD (HC660_04330).
- Acetoacetyl-CoA => Acetyl-CoA. 2 Acetyl-CoA <=> CoA + Acetoacetyl-CoA (R00238, EC 2.3.1.9). Catalysed by acetyl-CoA C-acetyltransferase: yhfS (HC660_10910), mmgA (HC660_22970).
- L-Lysine <=> D-Lysine (R00460, EC 5.1.1.10). Catalysed by amino-acid racemase: HC660_33300, racX (HC660_25000).
- [Dihydrolipoyllysine-residue succinyltransferase] S-glutaryldihydrolipoyllysine => Glutaryl-CoA. Glutaryl-CoA + Enzyme N6-(dihydrolipoyl)lysine <=> CoA + [Dihydrolipoyllysine-residue succinyltransferase] S-glutaryldihydrolipoyllysine (R02571, EC 2.3.1.61). Catalysed by 2-oxoglutarate dehydrogenase E2 component (dihydrolipoamide succinyltransferase): odhB (HC660_19990).
- Enzyme N6-(dihydrolipoyl)lysine => Enzyme N6-(lipoyl)lysine. Enzyme N6-(dihydrolipoyl)lysine + NAD+ <=> Enzyme N6-(lipoyl)lysine + NADH + H+ (R07618, EC 1.8.1.4). Catalysed by dihydrolipoyl dehydrogenase: acoL (HC660_08500), pdhD (HC660_15260), lpdV (HC660_22860).
- L-Lysine <=> (3S)-3,6-Diaminohexanoate (R00461, EC 5.4.3.2). Catalysed by lysine 2,3-aminomutase: kamA (HC660_20350).
- Acetoacetate + Butanoyl-CoA => Acetoacetyl-CoA. Butanoyl-CoA + Acetoacetate <=> Butanoic acid + Acetoacetyl-CoA (R01365, EC 2.8.3.9). Catalysed by acetate CoA/acetoacetate CoA-transferase alpha subunit: yodS (HC660_20390); acetate CoA/acetoacetate CoA-transferase beta subunit: yodR (HC660_20380).
- D-Lysine <=> 6-Amino-2-oxohexanoate. D-Lysine + 2-Oxo acid <=> 6-Amino-2-oxohexanoate + D-Amino acid (R02851, EC 2.6.1.21). Catalysed by D-alanine transaminase: dat (HC660_10260).
- 4-Trimethylammoniobutanal => 4-Trimethylammoniobutanoate. 4-Trimethylammoniobutanal + NAD+ + H2O <=> 4-Trimethylammoniobutanoate + NADH + H+ (R03283, EC 1.2.1.3). Catalysed by aldehyde dehydrogenase (NAD+): dhaS (HC660_19940), ywdH (HC660_37010), aldX (HC660_39050).

The pathway described above: Lysine degradation - Bacillus mojavensis
KEGG pathway bmoj00310
Class: Metabolism > Amino acid metabolism
